EMBL GEMs Rhizobium tropici CIAT 899: Glycine, serine and threonine metabolism
Organism: Rhizobium tropici CIAT 899
3 reactions and 3 genes.
The model file names no subsystems; reactions are grouped by the subsystem or pathway that their identifiers have in BiGG, VMH, KEGG or MetaCyc, so a group may be only a fragment of its pathway.

1. Betaine-aldehyde dehydrogenase (BETALDHx), EC 1.2.1.8
   Betaine aldehyde + H2O + Nicotinamide adenine dinucleotide => Glycine betaine + 2 H+ + Nicotinamide adenine dinucleotide - reduced  (cytosol)
   Genes: WP_015339126.1 or WP_015340390.1

2. L-cysteine (CYS), EC 4.2.1.22
   Hydrogen sulfide + L-Serine => L-Cysteine + H2O  (cytosol)
   Genes: WP_015342259.1

3. Glycine-cleavage complex (GCCa), EC 1.4.4.2
   Glycine + H+ + Lipoylprotein => CO2 + S Aminomethyldihydrolipoylprotein  (cytosol)